Amino Acid Metabolism in Halomonas muralis DSM 14789
Subsystem of EMBL GEMs Halomonas muralis DSM 14789, a genome-scale metabolic model of Halomonas muralis DSM 14789. It holds 3 reactions and 4 genes.
The model file names no subsystems; reactions are grouped by the subsystem or pathway that their identifiers have in BiGG, VMH, KEGG or MetaCyc, so a group may be only a fragment of its pathway.

reaction | equation | compartment | EC | gene rule | PMID
ALAD_L: L-alanine dehydrogenase | L-Alanine + H2O + Nicotinamide adenine dinucleotide → H+ + Nicotinamide adenine dinucleotide - reduced + Ammonium + Pyruvate | cytosol | 1.4.1.1 | WP_089730295.1 | -
ORNTAC: Ornithine transacetylase | N2-Acetyl-L-ornithine + L-Glutamate ⇌ N-Acetyl-L-glutamate + Ornithine | cytosol | 2.3.1.35 | WP_089724819.1 or WP_089730799.1 | -
STPT1: Phosphoserine:homoserine phosphotransferase | L-Homoserine + O-Phospho-L-serine → O-Phospho-L-homoserine + L-Serine | cytosol | - | WP_089730765.1 | -

Genes: WP_089730295.1, WP_089724819.1, WP_089730799.1, WP_089730765.1